Pathway: One carbon pool by folate - Trichoplusia ni (cabbage looper)
KEGG pathway tnl00670
Organism: Trichoplusia ni (cabbage looper) (Eukaryotes > Animals > Insects > Lepidoptera)
Projected from a reference pathway through KEGG orthologs, so not all of it need apply to this organism.
Class: Metabolism > Metabolism of cofactors and vitamins

C1-unit interconversion, eukaryotes (module M00141, complete in this genome):
1. Tetrahydrofolate <=> 5,10-Methylenetetrahydrofolate. 5,10-Methylenetetrahydrofolate + Glycine + H2O <=> Tetrahydrofolate + L-Serine (R00945, EC 2.1.2.1). Catalysed by glycine hydroxymethyltransferase: Shmt (113491873).
2. 5,10-Methylenetetrahydrofolate <=> 5,10-Methenyltetrahydrofolate. 5,10-Methylenetetrahydrofolate + NADP+ <=> 5,10-Methenyltetrahydrofolate + NADPH (R01220, EC 1.5.1.5). Catalysed by methylenetetrahydrofolate dehydrogenase (NADP+) / methenyltetrahydrofolate cyclohydrolase / formyltetrahydrofolate synthetase: pug (113498638). Alternatively: 5,10-Methylenetetrahydrofolate + NAD+ <=> 5,10-Methenyltetrahydrofolate + NADH (R01218, EC 1.5.1.15). Catalysed by methylenetetrahydrofolate dehydrogenase(NAD+) / 5,10-methenyltetrahydrofolate cyclohydrolase: Nmdmc (113503426).
3. 5,10-Methenyltetrahydrofolate <=> 10-Formyltetrahydrofolate. 5,10-Methenyltetrahydrofolate + H2O <=> 10-Formyltetrahydrofolate + H+ (R01655, EC 3.5.4.9). Catalysed by methylenetetrahydrofolate dehydrogenase (NADP+) / methenyltetrahydrofolate cyclohydrolase / formyltetrahydrofolate synthetase: pug; methylenetetrahydrofolate dehydrogenase(NAD+) / 5,10-methenyltetrahydrofolate cyclohydrolase: Nmdmc.
4. 10-Formyltetrahydrofolate <=> Tetrahydrofolate. Tetrahydrofolate + Formate + ATP <=> ADP + Orthophosphate + 10-Formyltetrahydrofolate (R00943, EC 6.3.4.3). Catalysed by methylenetetrahydrofolate dehydrogenase (NADP+) / methenyltetrahydrofolate cyclohydrolase / formyltetrahydrofolate synthetase: pug.

Methionine degradation (module M00035, complete in this genome):
1. L-Methionine => S-Adenosyl-L-methionine. Orthophosphate + Diphosphate + S-Adenosyl-L-methionine <=> ATP + L-Methionine + H2O (R00177, EC 2.5.1.6). Catalysed by S-adenosylmethionine synthetase: Sam-S (113500928).
2. S-Adenosyl-L-methionine => S-Adenosyl-L-homocysteine. S-Adenosyl-L-methionine + DNA cytosine <=> S-Adenosyl-L-homocysteine + 5-Methylcytosine in DNA (R04858, EC 2.1.1.37). Catalysed by DNA (cytosine-5)-methyltransferase 1: Dnmt1 (113498515), 113507949.
3. S-Adenosyl-L-homocysteine => L-Homocysteine. S-Adenosyl-L-homocysteine + H2O <=> Adenosine + L-Homocysteine (R00192, EC 3.13.2.1). Catalysed by adenosylhomocysteinase: Ahcy (113493478), AhcyL1 (113499906).
4. L-Serine + L-Homocysteine => L-Cystathionine. L-Serine + L-Homocysteine <=> L-Cystathionine + H2O (R01290, EC 4.2.1.22). Catalysed by cystathionine beta-synthase: 113504890, 113504891, 113504942, 113505017.

Betaine biosynthesis, choline => betaine (module M00555, complete in this genome):
1. Choline => Betaine aldehyde. Choline + Acceptor <=> Betaine aldehyde + Reduced acceptor (R01025, EC 1.1.99.1). Catalysed by choline dehydrogenase: 113492200, 113503158.
2. Betaine aldehyde => Betaine. Betaine aldehyde + NAD+ + H2O <=> Betaine + NADH + 2 H+ (R02565, EC 1.2.1.8). Catalysed by aldehyde dehydrogenase family 7 member A1: Aldh7A1 (113491734). Alternatively: Betaine aldehyde + NADP+ + H2O <=> Betaine + NADPH + 2 H+ (R02566, EC 1.2.1.8). Catalysed by aldehyde dehydrogenase family 7 member A1: Aldh7A1.

Further reactions:
  Sarcosine => Glycine. Sarcosine + Tetrahydrofolate + Electron-transferring flavoprotein <=> Glycine + 5,10-Methylenetetrahydrofolate + Reduced electron-transferring flavoprotein (R00611, EC 1.5.8.3). Catalysed by sarcosine dehydrogenase: Sardh (113492560).
  L-Cystathionine => L-Cysteine. L-Cystathionine + H2O <=> L-Cysteine + Ammonia + 2-Oxobutanoate (R01001, EC 4.4.1.1). Catalysed by cystathionine gamma-lyase: 113501889, 113502162, 113502163, 113502164.
  Tetrahydrofolate <=> 5,10-Methylenetetrahydrofolate. [Protein]-S8-aminomethyldihydrolipoyllysine + Tetrahydrofolate <=> Dihydrolipoylprotein + 5,10-Methylenetetrahydrofolate + Ammonia (R04125, EC 2.1.2.10). Catalysed by glycine cleavage system T protein (aminomethyltransferase): 113499517.
  5,10-Methylenetetrahydrofolate <=> Dihydrofolate. dUMP + 5,10-Methylenetetrahydrofolate <=> Dihydrofolate + dTMP (R02101, EC 2.1.1.45). Catalysed by thymidylate synthase: Tyms (113508501).
  Dihydrofolate <=> Tetrahydrofolate. Tetrahydrofolate + NAD+ <=> Dihydrofolate + NADH + H+ (R00936, EC 1.5.1.3). Catalysed by dihydrofolate reductase: Dhfr (113504124), 113504172.
  Dihydrofolate <=> Tetrahydrofolate. Tetrahydrofolate + NADP+ <=> Dihydrofolate + NADPH + H+ (R00939, EC 1.5.1.3). Catalysed by dihydrofolate reductase: Dhfr, 113504172.
  5,10-Methenyltetrahydrofolate => Folinic acid. Folinic acid <=> 5,10-Methenyltetrahydrofolate + H2O (R02300, EC 2.1.2.10). Catalysed by glycine cleavage system T protein (aminomethyltransferase): 113499517.
  Folinic acid => 5,10-Methenyltetrahydrofolate. ATP + Folinic acid + H+ <=> ADP + Orthophosphate + 5,10-Methenyltetrahydrofolate (R02301, EC 6.3.3.2). Catalysed by 5-formyltetrahydrofolate cyclo-ligase: Mthfs (113502862).
  5,10-Methenyltetrahydrofolate => Tetrahydrofolate. 5'-Phosphoribosylglycinamide + 5,10-Methenyltetrahydrofolate + H2O <=> 5'-Phosphoribosyl-N-formylglycinamide + Tetrahydrofolate (R04326, EC 2.1.2.2). Catalysed by phosphoribosylamine--glycine ligase / phosphoribosylglycinamide formyltransferase / phosphoribosylformylglycinamidine cyclo-ligase: Gart (113499068).
  10-Formyltetrahydrofolate => Tetrahydrofolate. 10-Formyltetrahydrofolate + NADP+ + H2O <=> Tetrahydrofolate + CO2 + NADPH + H+ (R00941, EC 1.5.1.6). Catalysed by formyltetrahydrofolate dehydrogenase: 113502774.
  10-Formyltetrahydrofolate <=> Tetrahydrofolate. 10-Formyltetrahydrofolate + 5'-Phosphoribosylglycinamide <=> Tetrahydrofolate + 5'-Phosphoribosyl-N-formylglycinamide (R04325, EC 2.1.2.2). Catalysed by phosphoribosylamine--glycine ligase / phosphoribosylglycinamide formyltransferase / phosphoribosylformylglycinamidine cyclo-ligase: Gart.
  10-Formyltetrahydrofolate <=> Tetrahydrofolate. 10-Formyltetrahydrofolate + 1-(5'-Phosphoribosyl)-5-amino-4-imidazolecarboxamide <=> Tetrahydrofolate + 1-(5'-Phosphoribosyl)-5-formamido-4-imidazolecarboxamide (R04560, EC 2.1.2.3). Catalysed by phosphoribosylaminoimidazolecarboxamide formyltransferase / IMP cyclohydrolase: 113500437, 113500912.
  Glycine + S-Adenosyl-L-methionine => Sarcosine + S-Adenosyl-L-homocysteine. S-Adenosyl-L-methionine + Glycine <=> S-Adenosyl-L-homocysteine + Sarcosine (R00367, EC 2.1.1.20). Catalysed by glycine N-methyltransferase: 113506686, 113508201.
  L-Homocysteine => L-Methionine. S-Methyl-L-methionine + L-Homocysteine <=> 2 L-Methionine (R11063, EC 2.1.1.10). Catalysed by homocysteine S-methyltransferase: 113501183.
  Folate => Tetrahydrofolate. Tetrahydrofolate + 2 NAD+ <=> Folate + 2 NADH + 2 H+ (R00937, EC 1.5.1.3). Catalysed by dihydrofolate reductase: Dhfr, 113504172.
  Folate => Tetrahydrofolate. Tetrahydrofolate + 2 NADP+ <=> Folate + 2 NADPH + 2 H+ (R00940, EC 1.5.1.3). Catalysed by dihydrofolate reductase: Dhfr, 113504172.
  Folate <=> Dihydrofolate. Dihydrofolate + NAD+ <=> Folate + NADH + H+ (R02235, EC 1.5.1.3). Catalysed by dihydrofolate reductase: Dhfr, 113504172.
  Folate <=> Dihydrofolate. Dihydrofolate + NADP+ <=> Folate + NADPH + H+ (R02236, EC 1.5.1.3). Catalysed by dihydrofolate reductase: Dhfr, 113504172.

Other genes on the map:
  113502413: glycine dehydrogenase (decarboxylating), mitochondrial [K00281; EC 1.4.4.2]
  113506885: glycine dehydrogenase (decarboxylating), mitochondrial-like [K00281; EC 1.4.4.2]
  DLDH (113502406): dihydrolipoyl dehydrogenase [K00382; EC 1.8.1.4]
  113497827: uncharacterized protein LOC113497827 [K02437]
  113504298: uncharacterized protein LOC113504298 [K02437]

Compounds on the reference map, across all species:
ATP; S-Adenosyl-L-methionine; S-Adenosyl-L-homocysteine; Glycine; L-Serine; L-Methionine; L-Cysteine; Tetrahydrofolate; Choline; 5,10-Methylenetetrahydrofolate; L-Homocysteine; Adenosine; Sarcosine; 10-Formyltetrahydrofolate; dTMP; dUMP; Dihydrofolate; 5-Methyltetrahydrofolate; 5,10-Methenyltetrahydrofolate; Folate; Betaine aldehyde; 5-Formiminotetrahydrofolate; Betaine; N,N-Dimethylglycine; L-Cystathionine; Folinic acid

Modules complete in this genome:
  Methionine degradation (M00035)
  C1-unit interconversion, eukaryotes (M00141)
  Cysteine biosynthesis, homocysteine + serine => cysteine (M00338)
  Betaine biosynthesis, choline => betaine (M00555)
  Glycine cleavage system (M00621)

Related pathways:
  Glycine, serine and threonine metabolism; Cysteine and methionine metabolism; Folate biosynthesis
